L-isoleucine biosynthesis in Flavobacterium hydrophilum

Class: Amino-acid biosynthesis. Proteins placed by automatic annotation (unreviewed entries).

Sub-pathway: 2-oxobutanoate from L-threonine
Step 1 of 1: threonine ammonia-lyase (EC 4.3.1.19). Genes: ilvA (DMB68_21565, A0A2V4C031)
  L-threonine = 2-oxobutanoate + NH4(+) [RHEA:22108]

Sub-pathway: L-isoleucine from 2-oxobutanoate
Step 1 of 4: acetolactate synthase (EC 2.2.1.6). Genes: ilvN (DMB68_05210, A0A2V4C5F6), ilvB (DMB68_05205, A0A2V4C6F4)
  2 pyruvate + H(+) = (2S)-2-acetolactate + CO2 [RHEA:25249]
Step 2 of 4: ketol-acid reductoisomerase (NADP(+)) (EC 1.1.1.86); ketol-acid reductoisomerase [NAD(P)(+)] (EC 1.1.1.383). Genes: ilvC (DMB68_05215, A0A2V4C5F3)
  (2R)-2,3-dihydroxy-3-methylbutanoate + NADP(+) = (2S)-2-acetolactate + NADPH + H(+) [RHEA:22068]
  (2R,3R)-2,3-dihydroxy-3-methylpentanoate + NADP(+) = (S)-2-ethyl-2-hydroxy-3-oxobutanoate + NADPH + H(+) [RHEA:13493]
Step 3 of 4: dihydroxy-acid dehydratase (EC 4.2.1.9). Genes: ilvD (DMB68_05200, A0A2V4C5D7)
  (2R,3R)-2,3-dihydroxy-3-methylpentanoate = (S)-3-methyl-2-oxopentanoate + H2O [RHEA:27694]
  (2R)-2,3-dihydroxy-3-methylbutanoate = 3-methyl-2-oxobutanoate + H2O [RHEA:24809]
